phosphatidate biosynthesis (yeast)

Organism: Helianthus annuus
Source: SunflowerCyc enzyme list, placed on PMN pathways by enzyme name (computationally predicted pathway/genome database)

Steps:
1. glycerone phosphate + oleoyl-CoA => 1-oleoyl-2-lyso-glycerone phosphate + coenzyme A (EC 2.3.1.42; RXN-15044)
   no enzyme is linked to this step in the database
2. 1-oleoyl-2-lyso-glycerone phosphate + NADPH + H+ => 1-oleoyl-sn-glycerol 3-phosphate + NADP+ (EC 1.1.1.101; RXN-15046)
   enzyme: 1-acyl dihydroxyacetone phosphate reductase, encoded by HanXRQChr12g0377021, HanXRQChr14g0445981, HanXRQChr15g0471701
   follows step 4
3. 1-oleoyl-sn-glycerol 3-phosphate + oleoyl-CoA => bisoleoyl phosphatidate + coenzyme A (EC 2.3.1.51; RXN-15043)
   no enzyme is linked to this step in the database
   follows step 4
4. sn-glycerol 3-phosphate + oleoyl-CoA => 1-oleoyl-sn-glycerol 3-phosphate + coenzyme A (EC 2.3.1.15; RXN-15045)
   no enzyme is linked to this step in the database
   follows step 5
5. glycerone phosphate + NADH + H+ => sn-glycerol 3-phosphate + NAD+ (EC 1.1.1.8; 1.1.1.8-RXN)
   enzyme: glycerol 3-phosphate dehydrogenase, encoded by HanXRQChr04g0125061, HanXRQChr09g0255531, HanXRQChr15g0493721, HanXRQChr11g0341091, HanXRQChr10g0297381
   enzyme: Glycerol-3-phosphate dehydrogenase, encoded by HanXRQChr17g0564181, HanXRQChr08g0218541

Genes (10): HanXRQChr12g0377021, HanXRQChr14g0445981, HanXRQChr15g0471701, HanXRQChr04g0125061, HanXRQChr09g0255531, HanXRQChr17g0564181, HanXRQChr15g0493721, HanXRQChr11g0341091, HanXRQChr08g0218541, HanXRQChr10g0297381

Identifier: PWY-7411
Pathway class: Phospholipid Biosynthesis
Linked pathways: glycerone phosphate -> glycolysis; bisoleoyl phosphatidate -> phospholipid remodeling (phosphatidate) -> diacylglycerol and triacylglycerol biosynthesis -> CDP-diacylglycerol biosynthesis I
Evidence in the reference record: experimental
References: PMID 22910056, 21275641, 9370313, 10617610, 11544256, 1499720, 19150427, 2542283, 9401016, 10049376, 20332534, 16135509, 16267052, 20016004, 8408076, 1767529, 22090344

Summary (from the reference record of this pathway):
Phosphatidate (PA) is a central metabolite for the biosynthesis of triacylglycerols and major phospholipids such as phosphatidylcholine (PC), phosphatidylethanolamine (PE), phosphatidylserine (PS) and phosphatidylinositol (PI), the latter being synthesized through the metabolization of PA via the CDP-diacylglycerol pathway (see CDP-diacylglycerol biosynthesis I) [PMID 20332534]. Phosphatidate is known to be synthesized in yeast [PMID 10049376, 9401016] and mammals [PMID 9370313] by two pathways, one pathway takes the route via sn-glycerol 3-phosphate (G3P) (see phosphatidate biosynthesis II (the glycerol-3-phosphate pathway)) and the other pathway produces phosphatidate through glycerone phosphate (DHAP) (see phosphatidate biosynthesis I (the dihydroxyacetone pathway)). 

The impact of phosphatidate on the regulation of phospholipid biosynthesis has been under investigation for some time. It could be demonstrated that the transcriptional regulation of gene expression in Saccharomyces cerevisiae is subject to the content of phosphatidate in the cell which controls the biochemistry of enzymes active in the synthesis of phospholipids [PMID 21275641]. The formation of diacylglycerol (DAG), a precursor for triacylglycerol (TAG) and phospholipid biosynthesis, is catalyzed both by the triacylglycerol lipase TGL4 [PMID 16135509] and phosphatidate phosphatase PAH1 [PMID 2542283], the former catalyzing the degradation of TAG and the latter forming DAG by dephosphorylation of phosphatidate (PA). Both enzymes are regulated in their activity through a cyclin-dependent kinase (CDK1/CDC28) which phosphorylates both enzymes resulting in the activation of TGL4 and inactivation of PAH1 indicating their control of the flux in the DAG/TAG pathway, the gateway to phospholipids synthesis [PMID 19150427, 22910056]. 

In the G3P pathway glycerone phosphate is reduced to sn-glycerol 3-phosphate which is catalyzed by the NAD-dependent glycerol-3-phosphate dehydrogenase encoded in yeast by GPD1 [PMID 1499720]. Glycerol-3-phosphate is then the substrate for the two enzymes expressing dual glycerol-3-phosphate O-acyltransferase/dihydroxyacetone phosphate acyltransferase activity, i.e. SCT1p and GPT2p [PMID 11544256] which results in the formation of an lyso-phosphatidate. In the DHAP branch the latter enzymes also catalyze the esterification of glycerone phosphate with a fatty acid forming a lyso-glycerone phosphate which is subsequently reduced by the 1-acyl dihydroxyacetone phosphate reductase encoded by AYR1 [PMID 10617610] yielding the corresponding lyso-phosphatidate. In the last step of the pathway lyso-phosphatidate undergoes another acylation which forms the key product for phospholipid biosynthesis, i.e. phosphatidate. Because of the central metabolic position of phosphatidate it is not unexpected that many of the lyso-phospholipid acyltransferases accept lyso-phosphatidate, e.g. 1-oleoyl-sn-glycerol 3-phosphate as substrate and re-esterify it to the corresponding phosphatidate molecular species, e.g. bisoleoyl phosphatidate with varying efficiency. Besides the triacylglycerol lipases TGL4p [PMID 16135509, 16267052, 20332534] and TGL5p [PMID 16135509, 20016004] which also demonstrated oleoyl-CoA:lysophosphatidate acyltransferase (LPAT) activity the major LPATs in Saccharomyces cerevisiae are SLC1p [PMID 8408076, 1767529] and LOA1p [PMID 22090344] which have both a dual location at the endoplasmatic reticulum and lipid droplets in the yeast cell.
